Lipoprotein biosynthesis (diacylglyceryl transfer) in Acetobacter pomorum

Class: Protein modification. Proteins placed by automatic annotation (unreviewed entries).

Member: phosphatidylglycerol--prolipoprotein diacylglyceryl transferase (EC 2.5.1.145). Genes: lgt (CSR02_08540, A0A2G4RBT2)
  L-cysteinyl-[prolipoprotein] + a 1,2-diacyl-sn-glycero-3-phospho-(1'-sn-glycerol) = an S-1,2-diacyl-sn-glyceryl-L-cysteinyl-[prolipoprotein] + sn-glycerol 1-phosphate + H(+) [RHEA:56712]
